Protein lipoylation via endogenous pathway in Saccharopolyspora phatthalungensis

Class: Protein modification. Proteins placed by automatic annotation (unreviewed entries).

Sub-pathway: protein N(6)-(lipoyl)lysine from octanoyl-[acyl-carrier-protein]
Step 1 of 2: lipoyl(octanoyl) transferase (EC 2.3.1.181). Genes: lipB (BJ970_003719, A0A840QCL5)
  octanoyl-[ACP] + L-lysyl-[protein] = N(6)-octanoyl-L-lysyl-[protein] + holo-[ACP] + H(+) [RHEA:17665]
Step 2 of 2: lipoyl synthase (EC 2.8.1.8). Genes: lipA (BJ970_003717, A0A840QGA5)
  [[Fe-S] cluster scaffold protein carrying a second [4Fe-4S](2+) cluster] + N(6)-octanoyl-L-lysyl-[protein] + 2 oxidized [2Fe-2S]-[ferredoxin] + 2 S-adenosyl-L-methionine + 4 H(+) = [[Fe-S] cluster scaffold protein] + N(6)-[(R)-dihydrolipoyl]-L-lysyl-[protein] + 4 Fe(3+) + 2 hydrogen sulfide + 2 5'-deoxyadenosine + 2 L-methionine + 2 reduced [2Fe-2S]-[ferredoxin] [RHEA:16585]
